# Glutathione metabolism - Aggregatimonas sangjinii
KEGG pathway asag00480
Organism: Aggregatimonas sangjinii (Prokaryotes > Bacteria > Bacteroidota > Aggregatimonas)
Genes are placed on KEGG's reference pathway by orthology. The organism may not use every step.
Class: Metabolism > Metabolism of other amino acids

Glutathione biosynthesis, glutamate => glutathione (module M00118, partly present):
1) L-Glutamate => gamma-L-Glutamyl-L-cysteine. ATP + L-Glutamate + L-Cysteine <=> ADP + Orthophosphate + gamma-L-Glutamyl-L-cysteine (R00894, EC 6.3.2.2). Catalysed by glutamate---cysteine ligase / carboxylate-amine ligase: FGM00_18435.
2) gamma-L-Glutamyl-L-cysteine => Glutathione. ATP + gamma-L-Glutamyl-L-cysteine + Glycine <=> ADP + Orthophosphate + Glutathione (R00497, EC 6.3.2.3). Catalysed by glutathione synthase: FGM00_07690, gshB (FGM00_07705).

Further reactions:
- 5-Oxoproline => L-Glutamate. ATP + 5-Oxoproline + 2 H2O <=> ADP + Orthophosphate + L-Glutamate (R00251, EC 3.5.2.9). Catalysed by 5-oxoprolinase (ATP-hydrolysing) subunit A: pxpA (FGM00_06915); 5-oxoprolinase (ATP-hydrolysing) subunit B: pxpB (FGM00_06920).
- NADPH + Glutathione disulfide => NADP+ + Glutathione. 2 Glutathione + NADP+ <=> Glutathione disulfide + NADPH + H+ (R00115, EC 1.8.1.7). Catalysed by glutathione reductase (NADPH): FGM00_15415.
- Glutathione => Cys-Gly + L-Glutamate. Glutathione + H2O <=> Cys-Gly + L-Glutamate (R00494, EC 3.4.19.13). Catalysed by gamma-glutamyltranspeptidase / glutathione hydrolase: ggt (FGM00_07760), ggt (FGM00_15395).
- Cys-Gly => Glycine + L-Cysteine. Cys-Gly + H2O <=> L-Cysteine + Glycine (R00899, EC 3.4.11.2, 3.4.13.-). Catalysed by aminopeptidase N: FGM00_07925; dipeptidase D: FGM00_10370.
- Glutathione + L-Amino acid => (5-L-Glutamyl)-L-amino acid + Cys-Gly. Glutathione + L-Amino acid <=> Cys-Gly + (5-L-Glutamyl)-L-amino acid (R01262, EC 2.3.2.2). Catalysed by gamma-glutamyltranspeptidase / glutathione hydrolase: ggt.
- R-S-Glutathione => R-S-Cysteinylglycine + L-Glutamate. R-S-Glutathione + H2O <=> R-S-Cysteinylglycine + L-Glutamate (R03916, EC 2.3.2.2). Catalysed by gamma-glutamyltranspeptidase / glutathione hydrolase: ggt.
- R-S-Cysteinylglycine => S-Substituted L-cysteine + Glycine. R-S-Cysteinylglycine + H2O <=> S-Substituted L-cysteine + Glycine (R04951, EC 3.4.11.2, 3.4.13.-). Catalysed by aminopeptidase N: FGM00_07925; dipeptidase D: FGM00_10370.
- NADP+ => NADPH. Isocitrate + NADP+ <=> 2-Oxoglutarate + CO2 + NADPH + H+ (R00267, EC 1.1.1.42). Catalysed by isocitrate dehydrogenase: FGM00_09300.
- NADP+ => NADPH. 6-Phospho-D-gluconate + NADP+ <=> D-Ribulose 5-phosphate + CO2 + NADPH + H+ (R01528, EC 1.1.1.44). Catalysed by 6-phosphogluconate dehydrogenase: gndA (FGM00_09580).
- NADP+ => NADPH. beta-D-Glucose 6-phosphate + NADP+ <=> D-Glucono-1,5-lactone 6-phosphate + NADPH + H+ (R02736, EC 1.1.1.363, 1.1.1.49). Catalysed by glucose-6-phosphate 1-dehydrogenase: zwf (FGM00_09575).
